# Lipid metabolism > fatty acid biosynthesis > fatty acid desaturation > delta-9 stearoyl-ACP desaturase

Organism: Brassica napus
Source: MapMan bin assignment (PLAZA 5.0)

Genes assigned to this bin (16):
- A03p24420
- A03p33050
- A05p03930
- A05p45230
- A10p03590
- A10p22820
- A10p22830
- BNapus_Darmor_BZH_scaffold_122p00100
- BNapus_Darmor_BZH_scaffold_122p00130
- BNapus_Darmor_BZH_scaffold_99p00120
- C03p29110
- C03p40230
- C04p04690
- C04p70700
- C09p60770
- C09p75750

Identifier: 5.1.7.2
Parent bin: Lipid metabolism > fatty acid biosynthesis > fatty acid desaturation
